Menaquinone biosynthesis in Gordonibacter pamelaeae 7-10-1-b

Class: Quinol/quinone metabolism. Proteins placed by automatic annotation (unreviewed entries).

Member: 1,4-dihydroxy-2-naphthoyl-CoA synthase (EC 4.1.3.36). Genes: menB (GPA_27200, D6EAL3)
  2-succinylbenzoyl-CoA + H(+) = 1,4-dihydroxy-2-naphthoyl-CoA + H2O [RHEA:26562]
